Organism: Pseudohoeflea suaedae. Proteins placed by automatic annotation (unreviewed entries).

Sub-pathway: phosphatidylethanolamine from CDP-diacylglycerol
Step 2 of 2: phosphatidylserine decarboxylase (EC 4.1.1.65). Genes: psd (E2A64_11405, A0A4R5PJP8)
  a 1,2-diacyl-sn-glycero-3-phospho-L-serine + H(+) = a 1,2-diacyl-sn-glycero-3-phosphoethanolamine + CO2 [RHEA:20828]

Pathway: phosphatidylethanolamine biosynthesis (phospholipid metabolism) in Pseudohoeflea suaedae.
